choline biosynthesis I in Pelvetia canaliculata
Subsystem of phaeogem Pelvetia canaliculata, a genome-scale metabolic model of Pelvetia canaliculata. It holds 5 reactions and 9 genes.

1. ATP:ethanolamine O-phosphotransferase (ETHANOLAMINE-KINASE-RXN)
   ethanolamine + ATP → H+ + O-phosphoethanolamine + ADP  (cytosol)
   Genes: (P_canaliculata_contig5315_18192_1) or (P_canaliculata_contig17491_8847_1) or (P_canaliculata_contig36394_15044_1) or (P_canaliculata_contig5994_19212_1) or (P_canaliculata_contig34_14505_1)

2. phosphoethanolamine N-methyltransferase (2.1.1.103-RXN)
   S-adenosyl-L-methionine + O-phosphoethanolamine → H+ + S-adenosyl-L-homocysteine + N-methylethanolamine phosphate  (cytosol)
   Genes: P_canaliculata_contig22331_10947_1

3. phosphoethanolamine N-methyltransferase (RXN-5642)
   S-adenosyl-L-methionine + N-methylethanolamine phosphate → H+ + N-dimethylethanolamine phosphate + S-adenosyl-L-homocysteine  (cytosol)
   Genes: P_canaliculata_contig22331_10947_1

4. phosphoethanolamine N-methyltransferase (RXN-5643)
   S-adenosyl-L-methionine + N-dimethylethanolamine phosphate → S-adenosyl-L-homocysteine + H+ + phosphocholine  (cytosol)
   Genes: P_canaliculata_contig22331_10947_1

5. Phosphocholine phosphohydrolase (RXN-5647)
   phosphocholine + H2O → choline + phosphate  (cytosol)
   Genes: (predicted_F_serratus_M_contig91_20505_1_vs_P-canaliculata_contig5999) or (predicted_A_nodosum_M_contig396_26_1_vs_P-canaliculata_contig5999) or (predicted_S_polyschides_M_contig2915_9773_1_vs_P-canaliculata_contig5999)